Organism: Halobacillus trueperi. Proteins placed by automatic annotation (unreviewed entries).

Other members. Genes: lspA (DYE48_00140, A0A3E0JD54)

Pathway: lipoprotein biosynthesis (signal peptide cleavage) (protein modification) in Halobacillus trueperi.
